Teichoic acid biosynthesis - Roseimaritima multifibrata
KEGG pathway rml00552
Organism: Roseimaritima multifibrata (Prokaryotes > Bacteria > Planctomycetota > Roseimaritima)
Genes are placed on KEGG's reference pathway by orthology. The organism may not use every step.
Class: Metabolism > Glycan biosynthesis and metabolism

## Reactions
  di-trans,poly-cis-Undecaprenyl diphosphate => di-trans,poly-cis-Undecaprenyl phosphate. di-trans,poly-cis-Undecaprenyl diphosphate + H2O <=> di-trans,poly-cis-Undecaprenyl phosphate + Orthophosphate (R05627, EC 3.6.1.27). Catalysed by undecaprenyl-diphosphatase: uppP (FF011L_51200); undecaprenyl-diphosphatase: FF011L_45280, FF011L_29830.
  UDP-N-acetyl-D-glucosamine + di-trans,poly-cis-Undecaprenyl phosphate => N-Acetyl-alpha-D-glucosaminyl-diphospho-ditrans,octacis-undecaprenol. UDP-N-acetyl-D-glucosamine + di-trans,poly-cis-Undecaprenyl phosphate <=> N-Acetyl-alpha-D-glucosaminyl-diphospho-ditrans,octacis-undecaprenol + UMP (R12859, EC 2.7.8.33). Catalysed by UDP-GlcNAc:undecaprenyl-phosphate/decaprenyl-phosphate GlcNAc-1-phosphate transferase: FF011L_50700.
  N-Acetyl-alpha-D-glucosaminyl-diphospho-ditrans,octacis-undecaprenol + UDP-N-acetyl-D-mannosamine => N-Acetyl-beta-D-mannosaminyl-(1->4)-N-acetyl-alpha-D-glucosaminyl-diphospho-ditrans,octacis-undecaprenol. UDP-N-acetyl-D-mannosamine + N-Acetyl-alpha-D-glucosaminyl-diphospho-ditrans,octacis-undecaprenol <=> N-Acetyl-beta-D-mannosaminyl-(1->4)-N-acetyl-alpha-D-glucosaminyl-diphospho-ditrans,octacis-undecaprenol + UDP (R06129, EC 2.4.1.187). Catalysed by N-acetylglucosaminyldiphosphoundecaprenol N-acetyl-beta-D-mannosaminyltransferase: tagA_2 (FF011L_44030).
  UDP-D-glucose + 1,2-Diacyl-sn-glycerol => alpha-Glc-DAG. UDP-D-glucose + 1,2-Diacyl-sn-glycerol <=> UDP + alpha-Glc-DAG (R12902, EC 2.4.1.337). Catalysed by 1,2-diacylglycerol 3-alpha-glucosyltransferase: FF011L_09750.
